Pathway: Terpenoid backbone biosynthesis - Novosphingobium ginsenosidimutans
KEGG pathway ngf00900
Organism: Novosphingobium ginsenosidimutans (Prokaryotes > Bacteria > Alphaproteobacteria > Novosphingobium)
Projected from a reference pathway through KEGG orthologs, so not all of it need apply to this organism.
Class: Metabolism > Metabolism of terpenoids and polyketides

[C5 isoprenoid biosynthesis, non-mevalonate pathway (module M00096, partly present)]
1. D-Glyceraldehyde 3-phosphate + Pyruvate <=> 1-Deoxy-D-xylulose 5-phosphate. Pyruvate + D-Glyceraldehyde 3-phosphate <=> 1-Deoxy-D-xylulose 5-phosphate + CO2 (R05636, EC 2.2.1.7). Catalysed by 1-deoxy-D-xylulose-5-phosphate synthase: FRF71_05015.
2. 1-Deoxy-D-xylulose 5-phosphate => 2-C-Methyl-D-erythritol 4-phosphate. 2-C-Methyl-D-erythritol 4-phosphate + NADP+ <=> 1-Deoxy-D-xylulose 5-phosphate + NADPH + H+ (R05688, EC 1.1.1.267). Catalysed by 1-deoxy-D-xylulose-5-phosphate reductoisomerase: FRF71_11685.
3. 2-C-Methyl-D-erythritol 4-phosphate => 4-(Cytidine 5'-diphospho)-2-C-methyl-D-erythritol. 2-C-Methyl-D-erythritol 4-phosphate + CTP <=> 4-(Cytidine 5'-diphospho)-2-C-methyl-D-erythritol + Diphosphate (R05633, EC 2.7.7.60). Catalysed by 2-C-methyl-D-erythritol 4-phosphate cytidylyltransferase / 2-C-methyl-D-erythritol 2,4-cyclodiphosphate synthase: FRF71_13485.
4. 4-(Cytidine 5'-diphospho)-2-C-methyl-D-erythritol => 2-Phospho-4-(cytidine 5'-diphospho)-2-C-methyl-D-erythritol. 4-(Cytidine 5'-diphospho)-2-C-methyl-D-erythritol + ATP <=> 2-Phospho-4-(cytidine 5'-diphospho)-2-C-methyl-D-erythritol + ADP (R05634, EC 2.7.1.148). Catalysed by 4-diphosphocytidyl-2-C-methyl-D-erythritol kinase: FRF71_00390.
5. 2-Phospho-4-(cytidine 5'-diphospho)-2-C-methyl-D-erythritol => 2-C-Methyl-D-erythritol 2,4-cyclodiphosphate. 2-Phospho-4-(cytidine 5'-diphospho)-2-C-methyl-D-erythritol <=> 2-C-Methyl-D-erythritol 2,4-cyclodiphosphate + CMP (R05637, EC 4.6.1.12). Catalysed by 2-C-methyl-D-erythritol 4-phosphate cytidylyltransferase / 2-C-methyl-D-erythritol 2,4-cyclodiphosphate synthase: FRF71_13485.
6. 2-C-Methyl-D-erythritol 2,4-cyclodiphosphate => 1-Hydroxy-2-methyl-2-butenyl 4-diphosphate. 2-C-Methyl-D-erythritol 2,4-cyclodiphosphate + 2 Reduced ferredoxin <=> 1-Hydroxy-2-methyl-2-butenyl 4-diphosphate + H2O + 2 Oxidized ferredoxin (R08689, EC 1.17.7.1). Catalysed by (E)-4-hydroxy-3-methylbut-2-enyl-diphosphate synthase: ispG (FRF71_04770). Alternatively: 1-Hydroxy-2-methyl-2-butenyl 4-diphosphate + H2O + Oxidized flavodoxin <=> 2-C-Methyl-D-erythritol 2,4-cyclodiphosphate + Reduced flavodoxin (R10859, EC 1.17.7.3). Catalysed by (E)-4-hydroxy-3-methylbut-2-enyl-diphosphate synthase: ispG.
7. 1-Hydroxy-2-methyl-2-butenyl 4-diphosphate => Isopentenyl diphosphate. 1-Hydroxy-2-methyl-2-butenyl 4-diphosphate + 2 Reduced ferredoxin + 2 H+ <=> Isopentenyl diphosphate + 2 Oxidized ferredoxin + H2O (R05884, EC 1.17.7.4). Catalysed by 4-hydroxy-3-methylbut-2-en-1-yl diphosphate reductase: ispH (FRF71_01600).
8. Isopentenyl diphosphate <=> Dimethylallyl diphosphate. Reaction R01123. No gene is listed for this step.

[C10-C20 isoprenoid biosynthesis, bacteria (module M00364, partly present)]
1. Dimethylallyl diphosphate + Isopentenyl diphosphate => Geranyl diphosphate. Dimethylallyl diphosphate + Isopentenyl diphosphate <=> Diphosphate + Geranyl diphosphate (R01658, EC 2.5.1.1). Catalysed by farnesyl diphosphate synthase: FRF71_14175.
2. Geranyl diphosphate + Isopentenyl diphosphate => trans,trans-Farnesyl diphosphate. Geranyl diphosphate + Isopentenyl diphosphate <=> Diphosphate + trans,trans-Farnesyl diphosphate (R02003, EC 2.5.1.10). Catalysed by farnesyl diphosphate synthase: FRF71_14175.
3. trans,trans-Farnesyl diphosphate + Isopentenyl diphosphate => Geranylgeranyl diphosphate. Reaction R02061. No gene is listed for this step.

[Further reactions]
- Acetyl-CoA <=> Acetoacetyl-CoA. 2 Acetyl-CoA <=> CoA + Acetoacetyl-CoA (R00238, EC 2.3.1.16, 2.3.1.9). Catalysed by acetyl-CoA C-acetyltransferase: FRF71_00045, FRF71_00050, FRF71_05165, FRF71_12825, FRF71_15325, FRF71_15330; acetyl-CoA acyltransferase: FRF71_07240, FRF71_13355.
- 1-Hydroxy-2-methyl-2-butenyl 4-diphosphate => Dimethylallyl diphosphate. Dimethylallyl diphosphate + 2 Oxidized ferredoxin + H2O <=> 1-Hydroxy-2-methyl-2-butenyl 4-diphosphate + 2 Reduced ferredoxin + 2 H+ (R08210, EC 1.17.7.4). Catalysed by 4-hydroxy-3-methylbut-2-en-1-yl diphosphate reductase: ispH.
- trans,trans-Farnesyl diphosphate => di-trans,poly-cis-Undecaprenyl diphosphate. trans,trans-Farnesyl diphosphate + 8 Isopentenyl diphosphate <=> di-trans,poly-cis-Undecaprenyl diphosphate + 8 Diphosphate (R06447, EC 2.5.1.31). Catalysed by undecaprenyl diphosphate synthase: uppS (FRF71_11675).
- trans,trans-Farnesyl diphosphate => all-trans-Octaprenyl diphosphate. trans,trans-Farnesyl diphosphate + 5 Isopentenyl diphosphate <=> all-trans-Octaprenyl diphosphate + 5 Diphosphate (R09248, EC 2.5.1.90). Catalysed by octaprenyl-diphosphate synthase: FRF71_12380.
- Geranylgeranyl diphosphate => Phytyl diphosphate. Geranylgeranyl diphosphate + 3 H+ + 3 NADPH <=> Phytyl diphosphate + 3 NADP+ (R02063, EC 1.3.1.83). Catalysed by geranylgeranyl diphosphate/geranylgeranyl-bacteriochlorophyllide a reductase: FRF71_09195.
